L-leucine biosynthesis in Halomonas urmiana

Class: Amino-acid biosynthesis. Proteins placed by automatic annotation (unreviewed entries).

Sub-pathway: L-leucine from 3-methyl-2-oxobutanoate
Step 1 of 4: 2-isopropylmalate synthase (EC 2.3.3.13). Genes: leuA (FEI13_16240, A0A5R8MCR8)
  3-methyl-2-oxobutanoate + acetyl-CoA + H2O = (2S)-2-isopropylmalate + CoA + H(+) [RHEA:21524]
Step 2 of 4: 3-isopropylmalate dehydratase (EC 4.2.1.33). Genes: leuC (FEI13_12850, A0A5R8MEQ2), leuD (FEI13_12855, A0A5R8MER3)
  (2R,3S)-3-isopropylmalate = (2S)-2-isopropylmalate [RHEA:32287]
Step 3 of 4: 3-isopropylmalate dehydrogenase (EC 1.1.1.85). Genes: leuB (FEI13_12860, A0A5R8MF21)
  (2R,3S)-3-isopropylmalate + NAD(+) = 4-methyl-2-oxopentanoate + CO2 + NADH [RHEA:32271]
Step 4 of 4: branched-chain-amino-acid transaminase (EC 2.6.1.42). Genes: FEI13_11830 (A0A5R8MFB2)
  L-leucine + 2-oxoglutarate = 4-methyl-2-oxopentanoate + L-glutamate [RHEA:18321]
  L-isoleucine + 2-oxoglutarate = (S)-3-methyl-2-oxopentanoate + L-glutamate [RHEA:24801]
  L-valine + 2-oxoglutarate = 3-methyl-2-oxobutanoate + L-glutamate [RHEA:24813]
